MapMan bin: Protein translocation > endoplasmic reticulum > co-translational insertion system > Sec61 subcomplex > subunit alpha
Species: Spirodela polyrhiza
Database: MapMan bin assignment (MapMan store resource 545)
Identifier: 23.3.1.3.1
Parent bin: Protein translocation > endoplasmic reticulum > co-translational insertion system > Sec61 subcomplex

Genes assigned to this bin (1):
- spipo20g0015700
